THBD: predicted functional interactions
Reactome functional interaction network. Organism: Homo sapiens.

- THBD has a predicted functional interaction (classifier score) with ANGPT1 (0.91), ANGPT2 (0.91).